Cell cycle organisation > mitosis and meiosis > chromosome segregation > kinetochore proteins > kinetochore assembly protein (CENP-C)
Vaccinium macrocarpon, MapMan bin assignment (PLAZA 5.0)

Identifier: 13.3.2.3.1
Parent bin: Cell cycle organisation > mitosis and meiosis > chromosome segregation > kinetochore proteins

Genes assigned to this bin (1):
- vmacro18933
